Lelliottia_amnigena_S10_bc10_testmultiplegenomes (TheMEMOLab/SalmonMicrobialGenomeAtlas_SMGA): One carbon pool by folate
Organism: Lelliottia amnigena
8 reactions and 8 genes.
The model file names no subsystems; reactions are grouped by the subsystem or pathway that their identifiers have in BiGG, VMH, KEGG or MetaCyc, so a group may be only a fragment of its pathway.

reaction | equation | compartment | EC | gene rule | PMID
R_rxn00686: 5 6 7 8 tetrahydrofolate NADP plus oxidoreductase | Nicotinamide adenine dinucleotide phosphate + 5,6,7,8-Tetrahydrofolate <-> H+ + Nicotinamide adenine dinucleotide phosphate - reduced + 7,8-Dihydrofolate | cytosol | 1.5.1.3 | (Lelliottia_amnigena_S10_bc10__testmultiplegenomes.RAST.CDS.5057 or Lelliottia_amnigena_S10_bc10__testmultiplegenomes.RAST.CDS.5058) or Lelliottia_amnigena_S10_bc10__testmultiplegenomes.RAST.CDS.3583 | -
R_rxn01602: dihydrofolate NADP plus oxidoreductase | Nicotinamide adenine dinucleotide phosphate + 7,8-Dihydrofolate <-> H+ + Nicotinamide adenine dinucleotide phosphate - reduced + Folate | cytosol | 1.5.1.3 | (Lelliottia_amnigena_S10_bc10__testmultiplegenomes.RAST.CDS.5057 or Lelliottia_amnigena_S10_bc10__testmultiplegenomes.RAST.CDS.5058) or Lelliottia_amnigena_S10_bc10__testmultiplegenomes.RAST.CDS.3583 | -
R_rxn00910: 5 methyltetrahydrofolate NADP plus oxidoreductase | Nicotinamide adenine dinucleotide phosphate + 5-Methyltetrahydrofolate <-> H+ + Nicotinamide adenine dinucleotide phosphate - reduced + 5,10-Methylenetetrahydrofolate | cytosol | 1.5.1.20 | Lelliottia_amnigena_S10_bc10__testmultiplegenomes.RAST.CDS.2690 | -
R_rxn00907: 5 10 methylenetetrahydrofolate NADP plus oxidoreductase | Nicotinamide adenine dinucleotide phosphate + 5,10-Methylenetetrahydrofolate <-> Nicotinamide adenine dinucleotide phosphate - reduced + 5,10-Methenyltetrahydrofolate | cytosol | 1.5.1.5 | Lelliottia_amnigena_S10_bc10__testmultiplegenomes.RAST.CDS.4006 | -
R_rxn01211: 5 10 Methenyltetrahydrofolate 5 hydrolase decyclizing | H2O + 5,10-Methenyltetrahydrofolate <-> H+ + 10-Formyltetrahydrofolate | cytosol | 3.5.4.9 | Lelliottia_amnigena_S10_bc10__testmultiplegenomes.RAST.CDS.4006 | -
R_rxn01652: S Aminomethyldihydrolipoylprotein 6S tetrahydrofolate aminomethyltransferase ammonia forming | H2O + 5,10-Methenyltetrahydrofolate <-> H+ + 5-Formyltetrahydrofolate | cytosol | 2.1.2.10 | Lelliottia_amnigena_S10_bc10__testmultiplegenomes.RAST.CDS.1408 | -
R_rxn01653: 5 Formyltetrahydrofolate cyclo ligase ADP forming | ATP + 5-Formyltetrahydrofolate -> ADP + Phosphate + 5,10-Methenyltetrahydrofolate | cytosol | 6.3.3.2 | Lelliottia_amnigena_S10_bc10__testmultiplegenomes.RAST.CDS.1856 | -
R_rxn03005: R04326 | 2 H+ + 5,6,7,8-Tetrahydrofolate + N2-Formyl-N1-(5-phospho-D-ribosyl)glycinamide <-> H2O + 5,10-Methenyltetrahydrofolate + N1-(5-Phospho-D-ribosyl)glycinamide | cytosol | 2.1.2.2 | Lelliottia_amnigena_S10_bc10__testmultiplegenomes.RAST.CDS.1338 | -

Genes: Lelliottia_amnigena_S10_bc10__testmultiplegenomes.RAST.CDS.5057, Lelliottia_amnigena_S10_bc10__testmultiplegenomes.RAST.CDS.5058, Lelliottia_amnigena_S10_bc10__testmultiplegenomes.RAST.CDS.3583, Lelliottia_amnigena_S10_bc10__testmultiplegenomes.RAST.CDS.4006, Lelliottia_amnigena_S10_bc10__testmultiplegenomes.RAST.CDS.2690, Lelliottia_amnigena_S10_bc10__testmultiplegenomes.RAST.CDS.1408, Lelliottia_amnigena_S10_bc10__testmultiplegenomes.RAST.CDS.1856, Lelliottia_amnigena_S10_bc10__testmultiplegenomes.RAST.CDS.1338